Organism: Olea europaea var. sylvestris
Source: Oeuropaea_sylvestrisCyc enzyme list, placed on PMN pathways by enzyme name (computationally predicted pathway/genome database)

Reactions in order:
1. quercetin + 3'-phosphoadenylyl-sulfate => H+ + adenosine 3',5'-bisphosphate + quercetin 3-sulfate (EC 2.8.2.25)
   enzyme: quercetin 3-sulfotransferase, encoded by Oeu006084.1, Oeu057423.1, Oeu062182.1, Oeu048126.1, Oeu021668.1, Oeu046445.1, Oeu019003.1, Oeu021665.1
2. quercetin 3-sulfate + 3'-phosphoadenylyl-sulfate => adenosine 3',5'-bisphosphate + H+ + quercetin-3,3'-bissulfate (EC 2.8.2.26)
   no enzyme is linked to this step in the database
3. quercetin-3,3'-bissulfate + 3'-phosphoadenylyl-sulfate => adenosine 3',5'-bisphosphate + quercetin 3,3',7-trissulfate (EC 2.8.2.28)
   no enzyme is linked to this step in the database
4. quercetin 3,3',7-trissulfate + 3'-phosphoadenylyl-sulfate => adenosine 3',5'-bisphosphate + H+ + quercetin 3, 3', 4', 7-tetrasulfate
   no enzyme is linked to this step in the database
5. quercetin 3-sulfate + 3'-phosphoadenylyl-sulfate => adenosine 3',5'-bisphosphate + H+ + quercetin-3,4'-bissulfate (EC 2.8.2.27)
   no enzyme is linked to this step in the database
   follows step 1
6. quercetin-3,4'-bissulfate + 3'-phosphoadenylyl-sulfate => adenosine 3',5'-bisphosphate + quercetin 3, 4', 7-trisulfate
   no enzyme is linked to this step in the database
7. quercetin 3, 4', 7-trisulfate + 3'-phosphoadenylyl-sulfate => adenosine 3',5'-bisphosphate + H+ + quercetin 3, 3', 4', 7-tetrasulfate
   no enzyme is linked to this step in the database
8. S-adenosyl-L-methionine + quercetin => H+ + isorhamnetin + S-adenosyl-L-homocysteine (EC 2.1.1.42)
   enzyme: quercetin 3'-O-methyltransferase, encoded by Oeu018436.2
9. isorhamnetin + 3'-phosphoadenylyl-sulfate => adenosine 3',5'-bisphosphate + H+ + isorhamnetin 3-sulfate
   no enzyme is linked to this step in the database
10. isorhamnetin 3-sulfate + 3'-phosphoadenylyl-sulfate => H+ + adenosine 3',5'-bisphosphate + isorhamnetin 3, 4'-bisulfate
   no enzyme is linked to this step in the database

Genes (9): Oeu006084.1, Oeu057423.1, Oeu062182.1, Oeu048126.1, Oeu021668.1, Oeu046445.1, Oeu019003.1, Oeu021665.1, Oeu018436.2

Pathway name: quercetin sulfate biosynthesis

Identifier: PWY-6199
Synonyms: quercetin sulphate biosynthesis
Pathway class: Flavonol Biosynthesis
Linked pathways: quercetin -> flavonol biosynthesis -> quercetin glycoside biosynthesis (Arabidopsis) -> methylquercetin biosynthesis
Evidence in the reference record: experimental
References: PMID 17095238, 1309801, 1741382, 16666908

Summary (from the reference record of this pathway):
Flavonoids are a class of plant secondary metabolites widely distributed in the plant kingdom. Over 10,000 flavonoids have been described in the literature [PMID 17587669]. They display important functions as attractants for pollinators, protective agents against UV light and various pathogens, antibiotics, and signal molecules involved in symbiosis with Rhizobia. Apart from their biological functions, they are also known for their antioxidant and anticancer and other bioactivities in humans. Flavonoids are usually found as water-soluble glycosides. However, the occurrence of methoxylated, acylated or sulfated derivatives of flavonoids have also been reported in plants. The presence of over 80 different flavonoids sulfates has been reported from various plant species. Enzymatic sulfonation of flavonoids is catalyzed by a family of sulfotransferases (STs) that transfer the sulfonate group of 3'-phosphoadenylyl-sulfate to the hydroxyl group of a flavonoid to produce a sulfate flavonoid ester.
